Carbohydrate-active enzymes of one genome, by CAZy family (locus or protein name [GenBank protein]).
Glycoside Hydrolases (GH) in 9 proteins; GlycosylTransferases (GT) in 23 proteins; Carbohydrate Esterases (CE) in 1 proteins; Carbohydrate-Binding Modules (CBM) in 1 proteins

GH3 (1): V7P26_05250 [WWW12767.1]
GH17 (1): V7P26_06935 [WWW10753.1]
GH17+GT2 (1): V7P26_06515 [WWW10671.1]
GH23 (2): V7P26_08230 (fragment) [WWW10994.1]; V7P26_05500 [WWW12812.1]
GH23+CBM50 (1): V7P26_08225 (fragment) [WWW10993.1]
GH24 (1): V7P26_09010 [WWW11143.1]
GH99 (1): V7P26_00570 (fragment) [WWW11929.1]
GH102 (1): V7P26_00825 [WWW11976.1]
GT2 (7): V7P26_02935 [WWW12345.1]; V7P26_02930 [WWW12344.1]; V7P26_08545 [WWW11055.1]; V7P26_03010 [WWW12360.1]; V7P26_00590 [WWW11933.1]; V7P26_02925 [WWW12343.1]; V7P26_02990 [WWW12356.1]
GT4 (6): V7P26_00580 [WWW11931.1]; V7P26_03075 (fragment) [WWW12373.1]; V7P26_07655 [WWW10882.1]; V7P26_00600 [WWW11935.1]; V7P26_03000 [WWW12358.1]; V7P26_07635 [WWW10878.1]
GT9 (3): V7P26_02870 (WaaC) [WWW12975.1]; V7P26_03025 [WWW12363.1]; V7P26_03035 [WWW12365.1]
GT19 (1): V7P26_00350 (LpxB) [WWW11886.1]
GT28 (1): V7P26_04120 [WWW12561.1]
GT30 (1): V7P26_01745 (WaaA) [WWW12139.1]
GT119 (2): V7P26_04705 [WWW12669.1]; V7P26_04125 [WWW12562.1]
GTnc (1): V7P26_00515 (PseG) [WWW11918.1]
CE11 (1): V7P26_00995 (LpxC) (fragment) [WWW12007.1]

This is Arcobacter sp. AZ-2023 Kiel 2759.